Pathway: Starch and sucrose metabolism - Citrobacter enshiensis
KEGG pathway cens00500
Organism: Citrobacter enshiensis (Prokaryotes > Bacteria > Enterobacteria > Citrobacter)
Projected from a reference pathway through KEGG orthologs, so not all of it need apply to this organism.
Class: Metabolism > Carbohydrate metabolism

## Glycogen biosynthesis, glucose-1P => glycogen/starch (module M00854, complete in this genome)
1. D-Glucose 1-phosphate => UDP-glucose. UTP + D-Glucose 1-phosphate <=> Diphosphate + UDP-glucose (R00289, EC 2.7.7.9). Catalysed by UTP--glucose-1-phosphate uridylyltransferase: galF (P2W74_08455), galU (P2W74_10625).
2. UDP-glucose => Amylose. Reaction R00292. No gene is listed for this step.
3. From the substrate of step 1: D-Glucose 1-phosphate => ADP-glucose. ATP + D-Glucose 1-phosphate <=> Diphosphate + ADP-glucose (R00948, EC 2.7.7.27). Catalysed by glucose-1-phosphate adenylyltransferase: glgC (P2W74_01325).
4. ADP-glucose => Amylose. ADP-glucose + Amylose <=> ADP + Amylose (R02421, EC 2.4.1.21). Catalysed by starch synthase: glgA (P2W74_01330).
5. Amylose <=> Starch (R02110, EC 2.4.1.18). Catalysed by 1,4-alpha-glucan branching enzyme: glgB (P2W74_01315).

## Glycogen degradation, glycogen => glucose-6P (module M00855, complete in this genome)
1. Starch => D-Glucose 1-phosphate. Starch + Orthophosphate <=> Amylose + D-Glucose 1-phosphate (R02111, EC 2.4.1.1). Catalysed by glycogen phosphorylase: glgP (P2W74_01335), malP (P2W74_01400); 4-alpha-glucanotransferase: malQ (P2W74_01405); glycogen debranching enzyme: glgX (P2W74_01320).
2. D-Glucose 1-phosphate <=> D-Glucose 6-phosphate (R08639, EC 5.4.2.2). Catalysed by phosphoglucomutase: pgm (P2W74_16115).

## Further reactions
  D-Glucose => D-Glucose 6-phosphate. ATP + D-Glucose <=> ADP + D-Glucose 6-phosphate (R00299, EC 2.7.1.2). Catalysed by glucokinase: glk (P2W74_06995); glucokinase: P2W74_08215.
  alpha,alpha-Trehalose => D-Glucose. alpha,alpha-Trehalose + H2O <=> 2 D-Glucose (R00010, EC 3.2.1.28). Catalysed by alpha,alpha-trehalase: P2W74_00950, P2W74_13595.
  beta-D-Glucose 1-phosphate <=> D-Glucose 6-phosphate (R11310, EC 5.4.2.6). Catalysed by beta-phosphoglucomutase: pgmB (P2W74_11335).
  D-Glucose 6-phosphate <=> D-Fructose 6-phosphate (R00771, EC 5.3.1.9). Catalysed by glucose-6-phosphate isomerase: pgi (P2W74_21620).
  alpha,alpha'-Trehalose 6-phosphate => D-Glucose + D-Glucose 6-phosphate. H2O + alpha,alpha'-Trehalose 6-phosphate <=> D-Glucose + D-Glucose 6-phosphate (R00837, EC 3.2.1.93). Catalysed by trehalose-6-phosphate hydrolase: treC (P2W74_20355).
  alpha,alpha'-Trehalose 6-phosphate => alpha,alpha-Trehalose. alpha,alpha'-Trehalose 6-phosphate + H2O <=> alpha,alpha-Trehalose + Orthophosphate (R02778, EC 3.1.3.12). Catalysed by trehalose 6-phosphate phosphatase: otsB (P2W74_09790).
  alpha,alpha-Trehalose => alpha,alpha'-Trehalose 6-phosphate. alpha,alpha-Trehalose + Protein N(pi)-phospho-L-histidine <=> alpha,alpha'-Trehalose 6-phosphate + Protein histidine (R02780, EC 2.7.1.201). Catalysed by sugar PTS system EIIA component: crr (P2W74_06840); trehalose PTS system EIIBC or EIIBCA component: treB (P2W74_20350).
  Cellobiose => D-Glucose. Cellobiose + H2O <=> 2 D-Glucose (R00306, EC 3.2.1.21). Catalysed by beta-glucosidase: bglX (P2W74_08045).
  Cellobiose => 6-Phospho-beta-D-glucosyl-(1,4)-D-glucose. Protein N(pi)-phospho-L-histidine + Cellobiose <=> Protein histidine + 6-Phospho-beta-D-glucosyl-(1,4)-D-glucose (R11172, EC 2.7.1.205). Catalysed by cellobiose PTS system EIIA component: P2W74_11585, chbA (P2W74_13255), P2W74_21810; cellobiose PTS system EIIB component: P2W74_11590, chbB (P2W74_13265), P2W74_21805; cellobiose PTS system EIIC component: celB (P2W74_06465), P2W74_11600, chbC (P2W74_13260).
  6-Phospho-beta-D-glucosyl-(1,4)-D-glucose => D-Glucose 6-phosphate + D-Glucose. 6-Phospho-beta-D-glucosyl-(1,4)-D-glucose + H2O <=> D-Glucose + D-Glucose 6-phosphate (R00839, EC 3.2.1.86). Catalysed by 6-phospho-beta-glucosidase: P2W74_13245; 6-phospho-beta-glucosidase: P2W74_00230, bglA (P2W74_03935), P2W74_05040, P2W74_06435, P2W74_11605.
  Cellodextrin => Cellobiose + D-Glucose. Cellodextrin + (n-2) H2O <=> (n-2) D-Glucose + Cellobiose (R02887, EC 3.2.1.21). Catalysed by beta-glucosidase: bglX.
  Starch <=> Dextrin + Maltose (R02112, EC 3.2.1.1). Catalysed by alpha-amylase: malS (P2W74_00665), amyA (P2W74_09490).
  Maltose => D-Glucose. Maltose + H2O <=> 2 D-Glucose (R00028, EC 3.2.1.20). Catalysed by alpha-glucosidase: P2W74_15460, malZ (P2W74_17535).
  Maltose => Maltose 6'-phosphate. Protein N(pi)-phospho-L-histidine + Maltose <=> Protein histidine + Maltose 6'-phosphate (R04111, EC 2.7.1.208). Catalysed by sugar PTS system EIIA component: crr; maltose/glucose PTS system EIICB component: P2W74_04645, P2W74_08225, P2W74_08940, malX (P2W74_12585).
  Maltose => D-Glucose + Amylose. Amylose + n D-Glucose <=> n Maltose (R05196, EC 2.4.1.25). Catalysed by 4-alpha-glucanotransferase: malQ.
  Maltodextrin => Maltose. Maltodextrin + H2O <=> Maltose (R11262, EC 3.2.1.1). Catalysed by alpha-amylase: malS, amyA.
  Sucrose => D-Glucose + D-Fructose. Sucrose + H2O <=> D-Fructose + D-Glucose (R00801, EC 3.2.1.20). Catalysed by alpha-glucosidase: P2W74_15460, malZ.
  D-Fructose => D-Fructose 6-phosphate. ATP + D-Fructose <=> ADP + D-Fructose 6-phosphate (R00760, EC 2.7.1.4). Catalysed by fructokinase: mak (P2W74_17570).
  UDP-glucose => Cellulose. UDP-glucose + Cellulose <=> UDP + Cellulose (R02889, EC 2.4.1.12). Catalysed by cellulose synthase (UDP-forming): bcsA (P2W74_00870).
  beta-D-Glucoside => D-Glucose. beta-D-Glucoside + H2O <=> D-Glucose + ROH (R03527, EC 3.2.1.21). Catalysed by beta-glucosidase: bglX.

## Modules complete in this genome
  Glycogen degradation, glycogen => glucose-6P (M00855)
  Glycogen biosynthesis, glucose-1P => glycogen/starch (M00854)
